A KEGG organism pathway
Organism: Periplaneta americana (American cockroach) (Eukaryotes > Animals > Insects > other Insecta)
Derived from the reference map by orthology, which does not show that the pathway is active here.

Interactions and regulation (reference wiring, genes placed by orthology):
Key: -> activation, -| inhibition, => induced expression, =| repressed expression, --- binding, -+- dissociation, ..> indirect effect, -/- lost interaction, ... state change.
aos -| Egfr
Egfr -> drk
Sos --- drk
138699392 [KRAS]/138715507 [KRAS] --- drk
138699392 [KRAS]/138715507 [KRAS] -> Raf
Raf phosphorylates Dsor1
Dsor1 phosphorylates rl
rl phosphorylates pnt
rl -| aop
pnt -| br

Genes:
Egfr (138704922): (RefSeq) epidermal growth factor receptor isoform X1 [K04361; EC 2.7.10.1]
drk (138706094): (RefSeq) growth factor receptor-bound protein 2 isoform X1 [K04364]
Sos (138714627): (RefSeq) protein son of sevenless [K03099]
138699392: ras-like protein isoform X1 [K07827]
138715507: ras-like protein 1 [K07827]
Raf (138704797): (RefSeq) raf homolog serine/threonine-protein kinase Raf [K04365; EC 2.7.11.1]
Dsor1 (138709167): (RefSeq) dual specificity mitogen-activated protein kinase kinase dSOR1 isoform X1 [K04368; EC 2.7.12.2]
rl (138701249): (RefSeq) mitogen-activated protein kinase 1 [K04371; EC 2.7.11.24]
aop (138700116): (RefSeq) ets DNA-binding protein pokkuri isoform X1 [K03211]
pnt (138699616): (RefSeq) protein C-ets-1 isoform X1 [K02678]
br (138711790): (RefSeq) broad-complex core protein isoforms 1/2/3/4/5 isoform X1 [K02174]
aos (138708693): (RefSeq) protein giant-lens [K02104]
N (138696164): (RefSeq) neurogenic locus Notch protein [K02599]
egh (138696204): (RefSeq) beta-1,4-mannosyltransferase egh [K02359; EC 2.4.1.-]
brn (138711138): (RefSeq) beta-1,3-galactosyltransferase brn isoform X1 [K02175; EC 2.4.1.62, 2.4.1.-]
enc (138715015): (RefSeq) cAMP-regulated phosphoprotein 21 isoform X1 [K02360]
orb (138694796): (RefSeq) cytoplasmic polyadenylation element-binding protein 1 isoform X1 [K02602]
138703025: uncharacterized protein isoform X1 [K02602]
orb2 (138703028): (RefSeq) translational regulator orb2 [K02602]
AGO3 (138712267): (RefSeq) piwi-like protein Ago3 isoform X1 [K02156]
138715070: piwi-like protein Siwi [K02156]
138715071: piwi-like protein Siwi isoform X1 [K02156]
138715073: piwi-like protein Siwi isoform X1 [K02156]
sqd (138693248): (RefSeq) RNA-binding protein squid isoform X1 [K03102]
138701418: RNA-binding protein squid-like [K03102]
138707416: RNA-binding protein squid-like [K03102]
138700306: CUGBP Elav-like family member 2 isoform X1 [K02177]
ed (138715265): (RefSeq) formin-2 isoform X1 [K02184]
spir (138710948): (RefSeq) protein spire isoform X1 [K02098]

Name of this pathway: Dorso-ventral axis formation - Periplaneta americana (American cockroach)
KEGG pathway pame04320
Class: Organismal Systems > Development and regeneration
